EMBL GEMs Rhodoferax fermentans JCM 7819: Methionine Metabolism
Organism: Rhodoferax fermentans JCM 7819
13 reactions and 11 genes.
The model file names no subsystems; reactions are grouped by the subsystem or pathway that their identifiers have in BiGG, VMH, KEGG or MetaCyc, so a group may be only a fragment of its pathway.

reaction | equation | compartment | EC | gene rule | PMID
Cystathionine b-lyase | L-Cystathionine + H2O => L-Homocysteine + Ammonium + Pyruvate | cytosol | 4.4.1.8 | WP_078365652.1 | -
Adenosylhomocysteinase | S-Adenosyl-L-homocysteine + H2O <=> Adenosine + L-Homocysteine | cytosol | 3.3.1.1 | WP_078364273.1 | -
Methionine synthase | 5-Methyltetrahydrofolate + L-Homocysteine => H+ + L-Methionine + 5,6,7,8-Tetrahydrofolate | cytosol | 2.1.1.13 | WP_078365455.1 | -
Methionine adenosyltransferase | ATP + H2O + L-Methionine => S-Adenosyl-L-methionine + Phosphate + Diphosphate | cytosol | 2.5.1.6 | WP_078364215.1 | -
Cytosine 5 methyltransferase | S-Adenosyl-L-methionine + Cytosine <=> S-Adenosyl-L-homocysteine + H+ + 5-Methylcytosine | cytosol | 2.1.1.37 | - | -
S-adenosylhomocysteine nucleosidase | S-Adenosyl-L-homocysteine + H2O => Adenine + S-Ribosyl-L-homocysteine | cytosol | 3.2.2.9 | WP_078364650.1 | -
Methionine oxidation (spontaneous) | Hydrogen peroxide + L-Methionine => H2O + L-Methionine Sulfoxide | cytosol | - | none (spontaneous) | -
L-methionine-S-oxide reductase | L-Methionine Sulfoxide + Reduced thioredoxin => H2O + L-Methionine + Oxidized thioredoxin | cytosol | 1.8.4.14 | WP_078363936.1 | -
Methionine oxidation 2 (spontaneous) | Hydrogen peroxide + L-Methionine => H2O + L-methionine-R-sulfoxide | cytosol | - | none (spontaneous) | -
L-methionine-R-sulfoxide reductase | L-methionine-R-sulfoxide + Reduced thioredoxin => H2O + L-Methionine + Oxidized thioredoxin | cytosol | 1.8.4.14 | WP_078363678.1 or WP_078363936.1 or (WP_078363388.1 and WP_078363678.1) | -
METS | 5-Methyltetrahydrofolate + L-Homocysteine => L-Methionine + 5,6,7,8-Tetrahydrofolate | cytosol | 2.1.1.13 | WP_078365455.1 | -
Homoserine O trans acetylase | Acetyl-CoA + L-Homoserine <=> CoA + O Acetyl L homoserine | cytosol | 2.3.1.31 | WP_078364686.1 and WP_078364687.1 | -
O acetylhomoserine  thiol  lyase | Hydrogen sulfide + O Acetyl L homoserine => Acetate + H+ + L-Homocysteine | cytosol | 2.5.1.49 | WP_078365003.1 | -

Genes: WP_078364273.1, WP_078364650.1, WP_078365003.1, WP_078365652.1, WP_078364686.1, WP_078364687.1, WP_078364215.1, WP_078365455.1, WP_078363936.1, WP_078363678.1, WP_078363388.1